# Mismatch repair - Psychroserpens sp. NJDZ02
KEGG pathway psyn03430
Organism: Psychroserpens sp. NJDZ02 (Prokaryotes > Bacteria > Bacteroidota > Psychroserpens)
The steps and any description are KEGG's general ones. This genome's genes are matched to them by orthology.
Class: Genetic Information Processing > Replication and repair

DNA mismatch repair (MMR) is a highly conserved biological pathway that plays a key role in maintaining genomic stability. MMR corrects DNA mismatches generated during DNA replication, thereby preventing mutations from becoming permanent in dividing cells. MMR also suppresses homologous recombination and was recently shown to play a role in DNA damage signaling. Defects in MMR are associated with genome-wide instability, predisposition to certain types of cancer including HNPCC, resistance to certain chemotherapeutic agents, and abnormalities in meiosis and sterility in mammalian systems. The Escherichia coli MMR pathway has been extensively studied and is well characterized. In E. coli, the mismatch-activated MutS-MutL-ATP complex licenses MutH to incise the nearest unmethylated GATC sequence. UvrD and an exonuclease generate a gap. This gap is filled by pol III and DNA ligase. The GATC sites are then methylated by Dam. Several human MMR proteins have been identified based on their homology to E. coli MMR proteins. These include human homologs of MutS and MutL. Although E. coli MutS and MutL proteins are homodimers, human MutS and MutL homologs are heterodimers. The role of hemimethylated dGATC sites as a signal for strand discrimination is not conserved from E. coli to human. Human MMR is presumed to be nick-directed in vivo, and is thought to discriminate daughter and template strands using a strand-specific nick.

Genes
  mutS (E9099_09485): DNA mismatch repair protein MutS [K03555]
  E9099_17145: DNA mismatch repair protein MutS [K07456]
  mutL (E9099_12015): DNA mismatch repair endonuclease MutL [K03572]
  E9099_13400: ATP-dependent DNA helicase [K03657; EC 5.6.2.4]
  recJ (E9099_07650): single-stranded-DNA-specific exonuclease RecJ [K07462; EC 3.1.-.-]
  ssb (E9099_05565): single-stranded DNA-binding protein [K03111]
  ssb (E9099_06185): single-stranded DNA-binding protein [K03111]
  E9099_18420: DNA polymerase III subunit alpha [K02337; EC 2.7.7.7]
  dnaE (E9099_08710): DNA polymerase III subunit alpha [K02337; EC 2.7.7.7]
  dnaN (E9099_14445): DNA polymerase III subunit beta [K02338; EC 2.7.7.7]
  dnaX (E9099_17940): DNA polymerase III subunit gamma/tau [K02343; EC 2.7.7.7]
  holA (E9099_13430): DNA polymerase III subunit delta [K02340; EC 2.7.7.7]
  E9099_06995: DNA polymerase III subunit delta' [K02341; EC 2.7.7.7]
  E9099_18435: DNA polymerase III subunit epsilon [K02342; EC 2.7.7.7]
  E9099_12355: DNA polymerase III subunit epsilon [K02342; EC 2.7.7.7]
  E9099_18900: exonuclease [K02342; EC 2.7.7.7]
  E9099_14665: 3'-5' exonuclease [K02342; EC 2.7.7.7]
  E9099_01765: 3'-5' exonuclease [K02342; EC 2.7.7.7]
  ligA (E9099_19005): NAD-dependent DNA ligase LigA [K01972; EC 6.5.1.2]
